A KEGG organism pathway
Organism: Clupea harengus (Atlantic herring) (Eukaryotes > Animals > Fishes > other Teleostei)
Projected from a reference pathway through KEGG orthologs, so not all of it need apply to this organism.

Interactions and regulation (reference wiring, genes placed by orthology):
* nfs1 activates mpst/105893545 [TST].
* mpst/105893545 [TST] activates mocs3.
* ctu1 activates ctu2.
* nfs1 activates mocs3.
* urm1 activates mocs3.
* 105894624 [MOCS2B] binds mocs3 and 122133351 [MOCS2A].

Genes:
* mpst (105890773): thiosulfate/3-mercaptopyruvate sulfurtransferase [K01011; EC 2.8.1.1, 2.8.1.2]
* 105893545: thiosulfate/3-mercaptopyruvate sulfurtransferase [K01011; EC 2.8.1.1, 2.8.1.2]
* 105894624: molybdopterin synthase catalytic subunit [K03635; EC 2.8.1.12]
* nfs1 (105912235): cysteine desulfurase [K04487; EC 2.8.1.7]
* mocs3 (122129846): adenylyltransferase and sulfurtransferase MOCS3 isoform X1 [K11996; EC 2.7.7.80, 2.8.1.11]
* urm1 (105906031): ubiquitin-related modifier 1 isoform X2 [K12161]
* ctu1 (105891624): cytoplasmic tRNA 2-thiolation protein 1 [K14168; EC 2.7.7.-]
* ctu2 (105892911): cytoplasmic tRNA 2-thiolation protein 2 [K14169]
* 122133351: molybdopterin synthase sulfur carrier subunit [K21232]

The pathway described above: Sulfur relay system - Clupea harengus (Atlantic herring)
KEGG pathway char04122
Class: Genetic Information Processing > Folding, sorting and degradation

Ubiquitin and ubiquitin-like proteins (Ubls) are signalling messengers that control many cellular functions, such as cell proliferation, apoptosis, and DNA repair. It is suggested that Ub-protein modification evolved from prokaryotic sulfurtransfer systems. Molybdenum cofactor (Moco) and thiamin are sulfur-containing cofactors whose biosynthesis includes a key sulfur transfer step that uses unique sulfur carrier proteins, MoaD and ThiS. Ubiquitin, MoaD, and ThiS are all structurally related proteins whose C-termini are activated through adenylation by homologous E1-like enzymes. s2T biosynthesis may share similar chemistry with Moco and thiamin synthesis. In Saccharomyces cerevisiae, Urm1 and Uba4 function as part of a ubl protein conjugation system, though they have sequence homology to bacterial sulfur-transfer enzymes and the ability to function in sulfur transfer.
